# Protein modification > phosphorylation > protein serine/threonine phosphatase superfamily > PPP Fe-Zn-dependent phosphatase families > PP4-class phosphatase complex > regulatory component PP4R2L

Organism: Trifolium pratense
Source: MapMan bin assignment (PLAZA 5.0)

Genes assigned to this bin (1):
- TPR.G39567

Identifier: 18.4.25.1.3.2
Parent bin: Protein modification > phosphorylation > protein serine/threonine phosphatase superfamily > PPP Fe-Zn-dependent phosphatase families > PP4-class phosphatase complex
